EMBL GEMs Williamsia muralis NBRC 105860: Nucleotide Salvage Pathway
Organism: Williamsia muralis NBRC 105860
94 reactions and 70 genes.
The model file names no subsystems; reactions are grouped by the subsystem or pathway that their identifiers have in BiGG, VMH, KEGG or MetaCyc, so a group may be only a fragment of its pathway.

- AMP + ATP ⇌ 2 ADP in the cytosol. Adenylate kinase (EC 2.7.4.3), encoded by WP_023955945.1.
- AMP + GTP ⇌ ADP + GDP in the cytosol. Adentylate kinase (GTP) (EC 2.7.4.4), encoded by WP_023955945.1.
- ATP → CAMP + Diphosphate in the cytosol. Adenylate cyclase (EC 4.6.1.1), encoded by WP_051406555.1 or WP_062797105.1 or WP_062798663.1 or WP_084248511.1.
- CAMP + H2O → AMP + H+ in the cytosol. 3',5'-cyclic-nucleotide phosphodiesterase (EC 3.1.4.53), encoded by WP_062796096.1 or WP_062800756.1 or WP_084247999.1.
- ADPribose + H2O → AMP + 2 H+ + Alpha-D-Ribose 5-phosphate in the cytosol. ADPribose diphosphatase (EC 3.6.1.13), encoded by WP_062798419.1 or WP_062799442.1 or WP_062801321.1 or WP_084248087.1 or WP_084248308.1 or WP_084248569.1.
- 2 ATP + H+ → P1,P4-Bis(5'-adenosyl) tetraphosphate + Diphosphate in the cytosol. Ap4A synthetase (EC 2.7.7), encoded by WP_084248163.1.
- P1,P4-Bis(5'-adenosyl) tetraphosphate + H2O → 2 ADP + 2 H+ in the cytosol. Ap4A hydrolase (EC 3.6.1.41), encoded by WP_023959555.1 or WP_062798057.1.
- ATP + H+ + H2O → ITP + Ammonium in the cytosol. ATP amine hydrolysis (spontaneous) (EC 3.5.4.18), spontaneous (no gene).
- AMP + ITP ⇌ ADP + IDP in the cytosol. Adentylate kinase (ITP), encoded by WP_023955945.1.
- H2O + ITP → H+ + IDP + Phosphate in the cytosol. Nucleoside-triphosphatase (ITP) (EC 3.6.1.5), encoded by WP_062798799.1.
- H2O + ITP → H+ + IMP + Diphosphate in the cytosol. Nucleoside triphosphate pyrophosphorylase (itp) (EC 3.6.1.8), encoded by WP_062801260.1.
- H2O + IMP → Inosine + Phosphate in the cytosol. 5'-nucleotidase (IMP) (EC 3.1.3.5), encoded by WP_062796837.1.
- H2O + Inosine → Hypoxanthine + D-Ribose in the cytosol. Inosine hydrolase (EC 3.2.2.8), encoded by WP_062798103.1.
- H2O + Hypoxanthine + NAD+ → H+ + NADH + Xanthine in the cytosol. Hypoxanthine dehydrogenase (EC 1.17.1.4), encoded by WP_062795911.1.
- Phosphate + Xanthosine ⇌ Alpha-D-Ribose 1-phosphate + Xanthine in the cytosol. Purine-nucleoside phosphorylase (Xanthosine) (EC 2.4.2.1), encoded by WP_062800296.1.
- Adenosine + Phosphate ⇌ Adenine + Alpha-D-Ribose 1-phosphate in the cytosol. Purine-nucleoside phosphorylase (Adenosine) (EC 2.4.2.1), encoded by WP_062800296.1.
- Adenine + H+ + H2O → Hypoxanthine + Ammonium in the cytosol. Adenine deaminase (EC 3.5.4.2), encoded by WP_084248335.1.
- Hypoxanthine + 5-Phospho-alpha-D-ribose 1-diphosphate → IMP + Diphosphate in the cytosol. Hypoxanthine phosphoribosyltransferase (Hypoxanthine) (EC 2.4.2.8), encoded by WP_023962797.1 or WP_030172532.1.
- Inosine + Phosphate ⇌ Hypoxanthine + Alpha-D-Ribose 1-phosphate in the cytosol. Purine-nucleoside phosphorylase (Inosine) (EC 2.4.2.15), encoded by WP_062800296.1.
- Deoxyinosine + Phosphate ⇌ 2-Deoxy-D-ribose 1-phosphate + Hypoxanthine in the cytosol. Purine-nucleoside phosphorylase (Deoxyinosine) (EC 2.4.2.4), encoded by WP_062800296.1.
- Deoxyadenosine + Phosphate ⇌ 2-Deoxy-D-ribose 1-phosphate + Adenine in the cytosol. Purine-nucleoside phosphorylase (Deoxyadenosine) (EC 2.4.2.1), encoded by WP_062800296.1.
- Deoxyguanosine + Phosphate ⇌ 2-Deoxy-D-ribose 1-phosphate + Guanine in the cytosol. Purine-nucleoside phosphorylase (Deoxyguanosine) (EC 2.4.2.4), encoded by WP_062800296.1.
- Phosphate + Thymidine ⇌ 2-Deoxy-D-ribose 1-phosphate + Thymine in the cytosol. Thymidine phosphorylase (EC 2.4.2.4), encoded by WP_062800076.1.
- Guanine + H+ + H2O → Ammonium + Xanthine in the cytosol. Guanine deaminase (EC 3.5.4.3), encoded by WP_023954786.1 or WP_062800124.1.
- H2O + NAD+ + Xanthine → H+ + NADH + Urate in the cytosol. Xanthine dehydrogenase (EC 1.17.1.4), encoded by WP_062795911.1 or WP_062796973.1.
- 5-Phospho-alpha-D-ribose 1-diphosphate + Xanthine → Diphosphate + Xanthosine 5'-phosphate in the cytosol. Xanthine phosphoribosyltransferase (EC 2.4.2.8), encoded by WP_023962797.1.
- H2O + Xanthosine 5'-phosphate → Phosphate + Xanthosine in the cytosol. 5'-nucleotidase (XMP) (EC 3.1.3.5), encoded by WP_062796837.1.
- Guanine + 5-Phospho-alpha-D-ribose 1-diphosphate → GMP + Diphosphate in the cytosol. Guanine phosphoribosyltransferase (EC 2.4.2.8), encoded by WP_023962797.1.
- ATP + GMP ⇌ ADP + GDP in the cytosol. Guanylate kinase (GMP:ATP) (EC 2.7.4.8), encoded by WP_031332553.1.
- GMP + H2O → Guanosine + Phosphate in the cytosol. 5'-nucleotidase (GMP) (EC 3.1.3.5), encoded by WP_062796837.1.
- Guanosine + Phosphate ⇌ Guanine + Alpha-D-Ribose 1-phosphate in the cytosol. Purine-nucleoside phosphorylase (Guanosine) (EC 2.4.2.15), encoded by WP_062800296.1.
- Phosphate + Uridine ⇌ Alpha-D-Ribose 1-phosphate + Uracil in the cytosol. Pyrimidine-nucleoside phosphorylase (uracil) (EC 2.4.2.3), encoded by WP_062797484.1.
- 5-Phospho-alpha-D-ribose 1-diphosphate + Uracil → Diphosphate + UMP in the cytosol. Uracil phosphoribosyltransferase (EC 2.4.2.9), encoded by WP_062798000.1 or WP_062800085.1.
- H2O + UMP → Phosphate + Uridine in the cytosol. 5'-nucleotidase (UMP) (EC 3.1.3.5), encoded by WP_062796837.1 or WP_062799990.1.
- ATP + Uridine → ADP + H+ + UMP in the cytosol. Uridine kinase  ATPUridine (EC 2.7.1.48), encoded by WP_062797582.1.
- ATP + UMP ⇌ ADP + UDP in the cytosol. UMP kinase (EC 2.7.4.4), encoded by WP_062797777.1 or WP_062798472.1.
- GTP + Uridine → GDP + H+ + UMP in the cytosol. Uridine kinase (GTP:Uridine) (EC 2.7.1.48), encoded by WP_062797582.1.
- Adenine + 5-Phospho-alpha-D-ribose 1-diphosphate → AMP + Diphosphate in the cytosol. Adenine phosphoribosyltransferase (EC 2.4.2.8), encoded by WP_062797970.1.
- Cytosine + H+ + H2O → Ammonium + Uracil in the cytosol. Cytosine deaminase (EC 3.5.4.1), encoded by WP_023956658.1 or WP_062797297.1 or WP_062800506.1.
- ATP + CMP ⇌ ADP + CDP in the cytosol. Cytidylate kinase (CMP) (EC 2.7.4.25), encoded by WP_062798472.1.
- ATP + CDP ⇌ ADP + CTP in the cytosol. Nucleoside-diphosphate kinase (ATP:CDP) (EC 2.7.4.6), encoded by WP_030163720.1.
- CTP + H2O → CDP + H+ + Phosphate in the cytosol. Nucleoside-triphosphatase (CTP) (EC 3.6.1.5), encoded by WP_062798799.1.
- CDP + Reduced thioredoxin → DCDP + H2O + Oxidized thioredoxin in the cytosol. Ribonucleoside-diphosphate reductase (CDP) (EC 1.17.4.1), encoded by WP_062795120.1 or WP_062798279.1 or (WP_062800836.1 and WP_062800837.1).
- ATP + DCMP ⇌ ADP + DCDP in the cytosol. Cytidylate kinase (dCMP) (EC 2.7.4.25), encoded by WP_062798472.1.
- ATP + DCDP ⇌ ADP + DCTP in the cytosol. Nucleoside-diphosphate kinase (ATP:dCDP) (EC 2.7.4.6), encoded by WP_030163720.1.
- DCTP + H+ + H2O → DUTP + Ammonium in the cytosol. DCTP deaminase (EC 3.5.4.13), encoded by WP_062796962.1.
- DUTP + H2O → DUMP + H+ + Diphosphate in the cytosol. DUTP diphosphatase (EC 3.6.1.23), encoded by WP_062797927.1 or WP_084248504.1.
- DUMP + H2O → Deoxyuridine + Phosphate in the cytosol. 5'-nucleotidase (dUMP) (EC 3.1.3.89), encoded by WP_062796837.1 or WP_062799990.1.
- ATP + Deoxyuridine → ADP + DUMP + H+ in the cytosol. Deoxyuridine kinase (ATP:Deoxyuridine) (EC 2.7.1.21), no gene assigned.
- DUMP + 5,10-Methylenetetrahydrofolate → 7,8-Dihydrofolate + DTMP in the cytosol. Thymidylate synthase (EC 2.1.1.45), encoded by WP_062796567.1 or WP_062797853.1 or WP_062797859.1.
- ATP + DTMP ⇌ ADP + DTDP in the cytosol. DTMP kinase (EC 2.7.4.9), encoded by WP_062798812.1.
- ATP + DTDP ⇌ ADP + DTTP in the cytosol. Nucleoside-diphosphate kinase (ATP:dTDP) (EC 2.7.4.6), encoded by WP_030163720.1.
- DTTP + H2O → DTMP + H+ + Diphosphate in the cytosol. Nucleoside triphosphate pyrophosphorylase (dttp) (EC 3.6.1.19), encoded by WP_084248504.1.
- DTMP + H2O → Phosphate + Thymidine in the cytosol. 5'-nucleotidase (dTMP) (EC 3.1.3.89), encoded by WP_062796837.1 or WP_062799990.1.
- ATP + DUDP ⇌ ADP + DUTP in the cytosol. Nucleoside-diphosphate kinase (ATP:dUDP) (EC 2.7.4.6), encoded by WP_030163720.1.
- DCTP + H2O → DCMP + H+ + Diphosphate in the cytosol. Nucleoside triphosphate pyrophosphorylase (dctp) (EC 3.6.1.65), encoded by WP_062799788.1 or WP_062800797.1 or WP_084248504.1.
- DCMP + H2O → Deoxycytidine + Phosphate in the cytosol. 5'-nucleotidase (dCMP) (EC 3.1.3.89), encoded by WP_062796837.1.
- CTP + H2O → CMP + H+ + Diphosphate in the cytosol. Nucleoside triphosphate pyrophosphorylase (ctp) (EC 3.6.1.8), encoded by WP_062799788.1 or WP_062800797.1 or WP_084248504.1.
- 2 GTP → 2 Diphosphate + Cyclic diguanosine monophosphate in the cytosol. Diguanylate cyclase, encoded by WP_023961571.1 or WP_062795086.1 or WP_062795625.1 or WP_062796492.1 or WP_062797482.1 or WP_062799099.1 or WP_062799124.1 or WP_062800756.1 or WP_084248267.1.
- GTP + 2 H2O → GMP + 2 H+ + 2 Phosphate in the cytosol. GTP diphosphohydrolase (EC 3.6.1.5), encoded by WP_062797972.1.
- GTP + H+ + H2O → Ammonium + XTP in the cytosol. GTP amine hydrolysis (spontaneous), spontaneous (no gene).
- H2O + XTP → H+ + Diphosphate + Xanthosine 5'-phosphate in the cytosol. Nucleoside triphosphate pyrophosphorylase (xtp) (EC 3.6.1.66), encoded by WP_062801260.1.
- GTP → 3',5'-Cyclic GMP + Diphosphate in the cytosol. Guanylate cyclase (EC 4.6.1.2), encoded by WP_062798663.1.
- 3',5'-Cyclic GMP + H2O → GMP + H+ in the cytosol. 3',5'-cyclic-nucleotide phosphodiesterase (EC 3.1.4.35), encoded by WP_062796096.1 or WP_084247999.1.
- H2O + 5-Phosphoguanylyl(3->5)guanosine → 2 GMP + H+ in the cytosol. Linear diguanylate phosphodiesterase, no gene assigned.
- ATP + GDP ⇌ ADP + GTP in the cytosol. Nucleoside-diphosphate kinase (ATP:GDP) (EC 2.7.4.6), encoded by WP_030163720.1.
- ATP + UDP ⇌ ADP + UTP in the cytosol. Nucleoside-diphosphate kinase (ATP:UDP) (EC 2.7.4.6), encoded by WP_030163720.1.
- H2O + UTP → H+ + Diphosphate + UMP in the cytosol. Nucleoside triphosphate pyrophosphorylase (utp) (EC 3.6.1.8), encoded by WP_084248504.1.
- ATP + H+ + Nicotinate D-ribonucleotide ⇌ Deamino-NAD+ + Diphosphate in the cytosol. Nicotinate-nucleotide adenylyltransferase (EC 2.7.7.18), encoded by WP_084248428.1.
- CMP + H2O → Cytidine + Phosphate in the cytosol. 5'-nucleotidase (CMP) (EC 3.1.3.91), encoded by WP_062796837.1.
- Cytidine + H+ + H2O → Ammonium + Uridine in the cytosol. Cytidine deaminase (EC 3.5.4.5), encoded by WP_084248441.1.
- ATP + Cytidine → ADP + CMP + H+ in the cytosol. ATP:cytidine 5'-phosphotransferase (EC 2.7.1.48), encoded by WP_062797582.1.
- Cytidine + GTP → CMP + GDP + H+ in the cytosol. Cytidine kinase (GTP) (EC 2.7.1.48), encoded by WP_062797582.1.
- AMP + H2O → Adenosine + Phosphate in the cytosol. 5'-nucleotidase (AMP) (EC 3.1.3.5), encoded by WP_062796837.1.
- Adenosine + H+ + H2O → Inosine + Ammonium in the cytosol. Adenosine deaminase (EC 3.5.4.4), encoded by WP_062800077.1.
- Adenosine + ATP → ADP + AMP + H+ in the cytosol. Adenosine kinase (EC 2.7.1.74), encoded by WP_062799565.1.
- GTP + H2O → GDP + H+ + Phosphate in the cytosol. Nucleoside-triphosphatase (GTP) (EC 3.6.5.6), encoded by WP_062798799.1.
- GTP + H2O → GMP + H+ + Diphosphate in the cytosol. Nucleoside triphosphate pyrophosphorylase (gtp) (EC 3.6.1.8), encoded by WP_084248504.1.
- ATP + H2O → AMP + H+ + Diphosphate in the cytosol. Nucleoside triphosphate pyrophosphorylase (atp) (EC 3.6.1.8), encoded by WP_084248504.1.
- GTP + H2O → Guanosine + Inorganic triphosphate in the cytosol. Nucleoside triphosphate tripolyhydrolase, encoded by WP_062799709.1.
- ADP + Reduced thioredoxin → DADP + H2O + Oxidized thioredoxin in the cytosol. Ribonucleoside-diphosphate reductase (ADP) (EC 1.17.4.1), encoded by WP_062795120.1 or WP_062798279.1.
- ATP + DADP ⇌ ADP + DATP in the cytosol. Nucleoside-diphosphate kinase (ATP:dADP) (EC 2.7.4.6), encoded by WP_030163720.1.
- DATP + H+ + H2O → DITP + Ammonium in the cytosol. DATP amine hydrolysis (spontaneous), spontaneous (no gene).
- DITP + H2O → DIMP + H+ + Diphosphate in the cytosol. Nucleoside triphosphate pyrophosphorylase (ditp) (EC 3.6.1.66), encoded by WP_062801260.1.
- DIMP + H2O → Deoxyinosine + Phosphate in the cytosol. 5'-nucleotidase (dIMP), encoded by WP_062796837.1.
- DATP + H2O → DAMP + H+ + Diphosphate in the cytosol. Nucleoside triphosphate pyrophosphorylase (datp) (EC 3.6.1.19), encoded by WP_062798419.1 or WP_084248504.1.
- DAMP + H2O → Deoxyadenosine + Phosphate in the cytosol. 5'-nucleotidase (dAMP) (EC 3.1.3.89), encoded by WP_062796837.1.
- GDP + Reduced thioredoxin → DGDP + H2O + Oxidized thioredoxin in the cytosol. Ribonucleoside-diphosphate reductase (GDP) (EC 1.17.4.1), encoded by WP_062795120.1 or WP_062798279.1 or (WP_062800836.1 and WP_062800837.1).
- ATP + DGMP ⇌ ADP + DGDP in the cytosol. Deoxyguanylate kinase (dGMP:ATP) (EC 2.7.4.8), encoded by WP_031332553.1.
- ATP + DGDP ⇌ ADP + DGTP in the cytosol. Nucleoside-diphosphate kinase (ATP:dGDP) (EC 2.7.4.6), encoded by WP_030163720.1.
- DGTP + H2O → DGMP + H+ + Diphosphate in the cytosol. Nucleoside triphosphate pyrophosphorylase (dgtp) (EC 3.6.1.19), encoded by WP_084248504.1.
- DGTP + H2O → Deoxyguanosine + Inorganic triphosphate in the cytosol. Nucleoside triphosphate tripolyhydrolase (EC 3.1.5.1), encoded by WP_062799709.1.
- Reduced thioredoxin + UDP → DUDP + H2O + Oxidized thioredoxin in the cytosol. Ribonucleoside-diphosphate reductase (UDP) (EC 1.17.4.1), encoded by WP_062795120.1 or WP_062798279.1.
- ATP + Flavodoxin (reduced) - obsolete → DATP + H2O + Flavodoxin (oxidized) - obsolete in the cytosol. Ribonucleoside-triphosphate reductase (ATP) (flavodoxin), no gene assigned.